Calvin cycle in Brevundimonas subvibrioides ATCC 15264

Class: Carbohydrate biosynthesis. Proteins placed by automatic annotation (unreviewed entries).

Member: fructose-bisphosphate aldolase (EC 4.1.2.13). Genes: Bresu_1281 (D9QFA8)
  beta-D-fructose 1,6-bisphosphate = D-glyceraldehyde 3-phosphate + dihydroxyacetone phosphate [RHEA:14729]
